A KEGG organism pathway
Organism: Streptomyces ferrugineus (Prokaryotes > Bacteria > Actinomycetota > Streptomyces)
Derived from the reference map by orthology, which does not show that the pathway is active here.
Only part of this genome's gene assignments is listed here.

## Reactions
- L-Tyrosine => L-Tyrosyl-tRNA(Tyr). ATP + L-Tyrosine + tRNA(Tyr) <=> AMP + Diphosphate + L-Tyrosyl-tRNA(Tyr) (R02918, EC 6.1.1.1). Catalysed by tyrosyl-tRNA synthetase: IM697_13245.
- L-Alanine => L-Alanyl-tRNA. ATP + L-Alanine + tRNA(Ala) <=> AMP + Diphosphate + L-Alanyl-tRNA (R03038, EC 6.1.1.7). Catalysed by alanyl-tRNA synthetase: alaS (IM697_15165).
- L-Arginine => L-Arginyl-tRNA(Arg). ATP + L-Arginine + tRNA(Arg) <=> AMP + Diphosphate + L-Arginyl-tRNA(Arg) (R03646, EC 6.1.1.19). Catalysed by arginyl-tRNA synthetase: IM697_36610, argS (IM697_41715).
- L-Asparaginyl-tRNA(Asn) => L-Aspartyl-tRNA(Asn). L-Asparaginyl-tRNA(Asn) + L-Glutamate + Orthophosphate + ADP <=> L-Aspartyl-tRNA(Asn) + L-Glutamine + ATP + H2O (R04212, EC 6.3.5.6). Catalysed by aspartyl-tRNA(Asn)/glutamyl-tRNA(Gln) amidotransferase subunit A: IM697_07005, IM697_23050, gatA (IM697_35795); aspartyl-tRNA(Asn)/glutamyl-tRNA(Gln) amidotransferase subunit B: gatB (IM697_35785); aspartyl-tRNA(Asn)/glutamyl-tRNA(Gln) amidotransferase subunit C: gatC (IM697_35800).
- L-Cysteine => L-Cysteinyl-tRNA(Cys). ATP + L-Cysteine + tRNA(Cys) <=> AMP + Diphosphate + L-Cysteinyl-tRNA(Cys) (R03650, EC 6.1.1.16). Catalysed by cysteinyl-tRNA synthetase: IM697_03260.
- Glutaminyl-tRNA => L-Glutamyl-tRNA(Gln). Glutaminyl-tRNA + L-Glutamate + Orthophosphate + ADP <=> L-Glutamyl-tRNA(Gln) + L-Glutamine + ATP + H2O (R03905, EC 6.3.5.7). Catalysed by aspartyl-tRNA(Asn)/glutamyl-tRNA(Gln) amidotransferase subunit A: IM697_07005, IM697_23050, gatA; aspartyl-tRNA(Asn)/glutamyl-tRNA(Gln) amidotransferase subunit B: gatB; aspartyl-tRNA(Asn)/glutamyl-tRNA(Gln) amidotransferase subunit C: gatC.
- Glycine => Glycyl-tRNA(Gly). ATP + Glycine + tRNA(Gly) <=> AMP + Diphosphate + Glycyl-tRNA(Gly) (R03654, EC 6.1.1.14). Catalysed by glycyl-tRNA synthetase: IM697_08840.
- L-Histidine => L-Histidyl-tRNA(His). ATP + L-Histidine + tRNA(His) <=> AMP + Diphosphate + L-Histidyl-tRNA(His) (R03655, EC 6.1.1.21). Catalysed by histidyl-tRNA synthetase: IM697_15130.
- L-Isoleucine => L-Isoleucyl-tRNA(Ile). ATP + L-Isoleucine + tRNA(Ile) <=> AMP + Diphosphate + L-Isoleucyl-tRNA(Ile) (R03656, EC 6.1.1.5). Catalysed by isoleucyl-tRNA synthetase: IM697_11510.
- L-Leucine => L-Leucyl-tRNA. ATP + L-Leucine + tRNA(Leu) <=> AMP + Diphosphate + L-Leucyl-tRNA (R03657, EC 6.1.1.4). Catalysed by leucyl-tRNA synthetase: IM697_08345.
- L-Lysine => L-Lysyl-tRNA. ATP + L-Lysine + tRNA(Lys) <=> AMP + Diphosphate + L-Lysyl-tRNA (R03658, EC 6.1.1.6). Catalysed by lysyl-tRNA synthetase, class I: IM697_41710; lysyl-tRNA synthetase, class II: lysX (IM697_19270), IM697_42145.
- L-Methionine => L-Methionyl-tRNA. ATP + L-Methionine + tRNA(Met) <=> AMP + Diphosphate + L-Methionyl-tRNA (R03659, EC 6.1.1.10). Catalysed by methionyl-tRNA synthetase: IM697_00600.
- L-Methionyl-tRNA + 10-Formyltetrahydrofolate <=> Tetrahydrofolate + N-Formylmethionyl-tRNA (R03940, EC 2.1.2.9). Catalysed by methionyl-tRNA formyltransferase: IM697_15325, IM697_29600.
- L-Phenylalanine => L-Phenylalanyl-tRNA(Phe). ATP + L-Phenylalanine + tRNA(Phe) <=> AMP + Diphosphate + L-Phenylalanyl-tRNA(Phe) (R03660, EC 6.1.1.20). Catalysed by phenylalanyl-tRNA synthetase alpha chain: pheS (IM697_14600); phenylalanyl-tRNA synthetase beta chain: IM697_14605.
- L-Proline => L-Prolyl-tRNA(Pro). ATP + L-Proline + tRNA(Pro) <=> AMP + Diphosphate + L-Prolyl-tRNA(Pro) (R03661, EC 6.1.1.15). Catalysed by prolyl-tRNA synthetase: IM697_34805.
- L-Serine => L-Seryl-tRNA(Ser). ATP + L-Serine + tRNA(Ser) <=> AMP + Diphosphate + L-Seryl-tRNA(Ser) (R03662, EC 6.1.1.11). Catalysed by seryl-tRNA synthetase: serS (IM697_01500).
- L-Threonine => L-Threonyl-tRNA(Thr). ATP + L-Threonine + tRNA(Thr) <=> AMP + Diphosphate + L-Threonyl-tRNA(Thr) (R03663, EC 6.1.1.3). Catalysed by threonyl-tRNA synthetase: thrS (IM697_00425), IM697_15015.
- L-Tryptophan => L-Tryptophanyl-tRNA(Trp). ATP + L-Tryptophan + tRNA(Trp) <=> AMP + Diphosphate + L-Tryptophanyl-tRNA(Trp) (R03664, EC 6.1.1.2). Catalysed by tryptophanyl-tRNA synthetase: trpS (IM697_39705), trpS (IM697_41860).
- L-Valine => L-Valyl-tRNA(Val). ATP + L-Valine + tRNA(Val) <=> AMP + Diphosphate + L-Valyl-tRNA(Val) (R03665, EC 6.1.1.9). Catalysed by valyl-tRNA synthetase: IM697_08100.
- L-Aspartate => L-Aspartyl-tRNA(Asp). tRNA(Asp) + L-Aspartate + ATP <=> L-Aspartyl-tRNA(Asp) + Diphosphate + AMP (R05577, EC 6.1.1.12). Catalysed by aspartyl-tRNA synthetase: aspS (IM697_00655).
- L-Glutamate => L-Glutamyl-tRNA(Glu). tRNA(Glu) + L-Glutamate + ATP <=> L-Glutamyl-tRNA(Glu) + Diphosphate + AMP (R05578, EC 6.1.1.17). Catalysed by glutamyl-tRNA synthetase: IM697_35455.
- L-Serine => L-Seryl-tRNA(Sec). ATP + L-Serine + tRNA(Sec) <=> AMP + Diphosphate + L-Seryl-tRNA(Sec) (R08218, EC 6.1.1.11). Catalysed by seryl-tRNA synthetase: serS.

## Other genes on the map
- IM697_07670: tRNA-Arg [K14219]
- IM697_09135: tRNA-Asn [K14220]
- IM697_02365: tRNA-Asp [K14221]

Name of this pathway: Aminoacyl-tRNA biosynthesis - Streptomyces ferrugineus
KEGG pathway sfeu00970
Class: Genetic Information Processing > Translation
